# RNA processing > pre-mRNA splicing > spliceosome-associated non-snRNP MOS4-associated complex (MAC) > associated components > component SKIP/MAC6

Organism: Micromonas commoda
Source: MapMan bin assignment (PLAZA 5.0)

Genes assigned to this bin (1):
- MCO01G467

Identifier: 16.2.5.2.2
Parent bin: RNA processing > pre-mRNA splicing > spliceosome-associated non-snRNP MOS4-associated complex (MAC) > associated components
